Glutathione biosynthesis in Planktothrix serta PCC 8927

Class: Sulfur metabolism. Proteins placed by automatic annotation (unreviewed entries).

Sub-pathway: glutathione from L-cysteine and L-glutamate
Step 2 of 2: glutathione synthase (EC 6.3.2.3). Genes: gshB (PL8927_780230, A0A7Z9C1Y3)
  gamma-L-glutamyl-L-cysteine + glycine + ATP = glutathione + ADP + phosphate + H(+) [RHEA:13557]
